Organism: Capsicum annuum
Source: MapMan bin assignment (PLAZA 5.0)

Genes assigned to this bin (1):
- CAN.G659.3

MapMan bin: Cellular respiration > oxidative phosphorylation > ATP synthase complex > membrane MF0 subcomplex > subunit a
Identifier: 2.4.6.1.1
Parent bin: Cellular respiration > oxidative phosphorylation > ATP synthase complex > membrane MF0 subcomplex
